Sphingolipid metabolism in Escherichia marmotae
Subsystem of 1499973.35 (emmamglass/ProbioticsAndWomensHealth), a genome-scale metabolic model of Escherichia marmotae. It holds 3 reactions and 7 genes.
The model file names no subsystems; reactions are grouped by the subsystem or pathway that their identifiers have in BiGG, VMH, KEGG or MetaCyc, so a group may be only a fragment of its pathway.
Gene identifiers with a prefix, such as vir:X953_15095, appear to be sequence matches in KEGG and can belong to other species.

- Sulfatide + H2O ⇌ Cerebroside + Sulfate + H+ in the cytosol. Sulfatide sulfohydrolase (EC 3.1.6.1, 3.1.6.8), encoded by vir:X953_15095 or lrs:PX52LOC_01051 or pcay:FRD00_07775 or plw:D5F53_27840 or gim:F1728_19830.
- Digalactosylceramide + H2O ⇌ beta D-Galactose + Cerebroside in the cytosol. Digalactosylceramide galactohydrolase (EC 3.2.1.22), encoded by ecm:EcSMS35_4585.
- LacCer + H2O ⇌ Glucocerebroside + alpha-D-Galactose in the cytosol. R06099 (EC 3.2.1.23), encoded by ema:C1192_10950.

Genes: vir:X953_15095, lrs:PX52LOC_01051, pcay:FRD00_07775, plw:D5F53_27840, gim:F1728_19830, ecm:EcSMS35_4585, ema:C1192_10950